# Valine, leucine and isoleucine biosynthesis - Pyrolobus fumarii
KEGG pathway pfm00290
Organism: Pyrolobus fumarii (Prokaryotes > Archaea > Thermoproteota > Pyrolobus)
Derived from the reference map by orthology, which does not show that the pathway is active here.
Class: Metabolism > Amino acid metabolism

Leucine biosynthesis, 2-oxoisovalerate => 2-oxoisocaproate (module M00432, complete in this genome):
1. 3-Methyl-2-oxobutanoic acid + Acetyl-CoA => alpha-Isopropylmalate. alpha-Isopropylmalate + CoA <=> Acetyl-CoA + 3-Methyl-2-oxobutanoic acid + H2O (R01213, EC 2.3.3.13). Catalysed by 2-isopropylmalate synthase: Pyrfu_0370, Pyrfu_1976, Pyrfu_1692.
2. alpha-Isopropylmalate <=> (2R,3S)-3-Isopropylmalate. alpha-Isopropylmalate <=> 2-Isopropylmaleate + H2O (R03968, EC 4.2.1.33). Catalysed by 3-isopropylmalate/(R)-2-methylmalate dehydratase large subunit: Pyrfu_1886, Pyrfu_0061; 3-isopropylmalate/(R)-2-methylmalate dehydratase small subunit: Pyrfu_0744, Pyrfu_1622. Then: (2R,3S)-3-Isopropylmalate <=> 2-Isopropylmaleate + H2O (R04001, EC 4.2.1.33). Catalysed by 3-isopropylmalate/(R)-2-methylmalate dehydratase large subunit: Pyrfu_1886, Pyrfu_0061; 3-isopropylmalate/(R)-2-methylmalate dehydratase small subunit: Pyrfu_0744, Pyrfu_1622.
3. (2R,3S)-3-Isopropylmalate => 4-Methyl-2-oxopentanoate. (2R,3S)-3-Isopropylmalate + NAD+ <=> (2S)-2-Isopropyl-3-oxosuccinate + NADH + H+ (R04426, EC 1.1.1.85). Catalysed by 3-isopropylmalate dehydrogenase: Pyrfu_1900. Then: 4-Methyl-2-oxopentanoate + CO2 <=> (2S)-2-Isopropyl-3-oxosuccinate (R01652). Non-enzymatic.

Valine/isoleucine biosynthesis, pyruvate => valine / 2-oxobutanoate => isoleucine (module M00019, partly present):
1. Pyruvate => (S)-2-Acetolactate. (S)-2-Acetolactate + CO2 <=> 2 Pyruvate (R00226, EC 2.2.1.6). Catalysed by acetolactate synthase I/II/III large subunit: Pyrfu_1693; acetolactate synthase II small subunit: Pyrfu_1694.
2. (S)-2-Acetolactate <=> 3-Hydroxy-3-methyl-2-oxobutanoic acid (R05071, EC 1.1.1.86). Catalysed by ketol-acid reductoisomerase: Pyrfu_1598.
3. 3-Hydroxy-3-methyl-2-oxobutanoic acid <=> (R)-2,3-Dihydroxy-3-methylbutanoate. (R)-2,3-Dihydroxy-3-methylbutanoate + NADP+ <=> 3-Hydroxy-3-methyl-2-oxobutanoic acid + NADPH + H+ (R04440, EC 1.1.1.86). Catalysed by ketol-acid reductoisomerase: Pyrfu_1598.
  Alternative to steps 2-3: (S)-2-Acetolactate => (R)-2,3-Dihydroxy-3-methylbutanoate. (R)-2,3-Dihydroxy-3-methylbutanoate + NADP+ <=> (S)-2-Acetolactate + NADPH + H+ (R04439, EC 1.1.1.86). Catalysed by ketol-acid reductoisomerase: Pyrfu_1598.
4. (R)-2,3-Dihydroxy-3-methylbutanoate => 3-Methyl-2-oxobutanoic acid. (R)-2,3-Dihydroxy-3-methylbutanoate <=> 3-Methyl-2-oxobutanoic acid + H2O (R04441, EC 4.2.1.9). Catalysed by dihydroxy-acid dehydratase: Pyrfu_1691.
5. 3-Methyl-2-oxobutanoic acid => L-Valine. Reaction R01214. No gene is listed for this step.
6. New starting compound: 2-Oxobutanoate => (S)-2-Aceto-2-hydroxybutanoate. Pyruvate + 2-Oxobutanoate <=> (S)-2-Aceto-2-hydroxybutanoate + CO2 (R08648, EC 2.2.1.6). Catalysed by acetolactate synthase I/II/III large subunit: Pyrfu_1693; acetolactate synthase II small subunit: Pyrfu_1694.
7. (S)-2-Aceto-2-hydroxybutanoate <=> (R)-3-Hydroxy-3-methyl-2-oxopentanoate (R05069, EC 1.1.1.86). Catalysed by ketol-acid reductoisomerase: Pyrfu_1598.
8. (R)-3-Hydroxy-3-methyl-2-oxopentanoate <=> (R)-2,3-Dihydroxy-3-methylpentanoate. (R)-2,3-Dihydroxy-3-methylpentanoate + NADP+ <=> (R)-3-Hydroxy-3-methyl-2-oxopentanoate + NADPH + H+ (R05068, EC 1.1.1.86). Catalysed by ketol-acid reductoisomerase: Pyrfu_1598.
9. (R)-2,3-Dihydroxy-3-methylpentanoate => (S)-3-Methyl-2-oxopentanoic acid. (R)-2,3-Dihydroxy-3-methylpentanoate <=> (S)-3-Methyl-2-oxopentanoic acid + H2O (R05070, EC 4.2.1.9). Catalysed by dihydroxy-acid dehydratase: Pyrfu_1691.
10. (S)-3-Methyl-2-oxopentanoic acid => L-Isoleucine. Reaction R02199. No gene is listed for this step.

Isoleucine biosynthesis, pyruvate => 2-oxobutanoate (module M00535, partly present):
1. Pyruvate => (R)-2-Methylmalate. Reaction R07399. No gene is listed for this step.
2. (R)-2-Methylmalate => 2-Methylmaleate. (R)-2-Methylmalate <=> 2-Methylmaleate + H2O (R03896, EC 4.2.1.35). Catalysed by 3-isopropylmalate/(R)-2-methylmalate dehydratase large subunit: Pyrfu_1886, Pyrfu_0061; 3-isopropylmalate/(R)-2-methylmalate dehydratase small subunit: Pyrfu_0744, Pyrfu_1622.
3. 2-Methylmaleate => D-erythro-3-Methylmalate. 2-Methylmaleate + H2O <=> D-erythro-3-Methylmalate (R03898, EC 4.2.1.35). Catalysed by 3-isopropylmalate/(R)-2-methylmalate dehydratase large subunit: Pyrfu_1886, Pyrfu_0061; 3-isopropylmalate/(R)-2-methylmalate dehydratase small subunit: Pyrfu_0744, Pyrfu_1622.
4. D-erythro-3-Methylmalate => 2-Oxobutanoate. 2-Oxobutanoate + CO2 + NADH + H+ <=> D-erythro-3-Methylmalate + NAD+ (R00994, EC 1.1.1.85). Catalysed by 3-isopropylmalate dehydrogenase: Pyrfu_1900.

Compounds on the reference map, across all species:
Pyruvate; Acetyl-CoA; 2-Oxobutanoate; L-Leucine; 3-Methyl-2-oxobutanoic acid; L-Valine; L-Threonine; 4-Methyl-2-oxopentanoate; L-Isoleucine; (S)-3-Methyl-2-oxopentanoic acid; 2-Methylmaleate; alpha-Isopropylmalate; (R)-2-Methylmalate; 2-Isopropylmaleate; 3-Hydroxy-3-methyl-2-oxobutanoic acid; (2S)-2-Isopropyl-3-oxosuccinate; (R)-2,3-Dihydroxy-3-methylbutanoate; (2R,3S)-3-Isopropylmalate; (S)-2-Aceto-2-hydroxybutanoate; (R)-2,3-Dihydroxy-3-methylpentanoate; (S)-2-Acetolactate; D-erythro-3-Methylmalate; (R)-3-Hydroxy-3-methyl-2-oxopentanoate

Modules complete in this genome:
  Leucine biosynthesis, 2-oxoisovalerate => 2-oxoisocaproate (M00432)

Related pathways:
  Glycine, serine and threonine metabolism; Valine, leucine and isoleucine degradation; Pyruvate metabolism
